One subsystem of Path2Models BMID000000140306, a genome-scale metabolic model of Paenibacillus terrae (strain HPL-003): 17 reactions and 16 genes.
The model assigns no subsystems; reactions are grouped by the KEGG pathway of their KEGG reaction, so a group may be only a fragment of its pathway. Arrows are two-way because the pipeline did not curate directions.

- H(+) + CMP + 3-sn-phosphatidyl-L-serine ⇌ a CDP-diacylglycerol + L-serine in the intracellular. CDP-diacylglycerol:L-serine 3-phosphatidyltransferase (EC 2.7.8.8), encoded by HPL003_04035 or HPL003_10940.
- H(+) + diphosphate(3-) + a CDP-diacylglycerol ⇌ H(+) + a 1,2-diacylglycerol-3-phosphate + CTP(3-) in the intracellular. CTP:phosphatidate cytidyltransferase (EC 2.7.7.41), encoded by HPL003_06895 or HPL003_18330.
- a 1,2-diacylglycerol-3-phosphate + CoA ⇌ 1-acyl-sn-glycerol 3-phosphate + acyl-CoA in the intracellular. acyl-CoA:1-acyl-sn-glycerol-3-phosphate 2-O-acyltransferase (EC 2.3.1.51), encoded by HPL003_23515.
- CoA + 1-acyl-sn-glycerol 3-phosphate ⇌ acyl-CoA + sn-glycerol 3-phosphate(2-) in the intracellular. acyl-CoA:sn-glycerol-3-phosphate 1-O-acyltransferase (EC 2.3.1.15), encoded by HPL003_17940 or HPL003_23500.
- H2O + sn-glycero-3-phosphoethanolamine zwitterion ⇌ H(+) + ethanolamine + sn-glycerol 3-phosphate(2-) in the intracellular. sn-Glycero-3-phosphoethanolamine glycerophosphohydrolase (EC 3.1.4.2, 3.1.4.46), encoded by HPL003_09305 or HPL003_16885.
- ethanolamine + 3-sn-phosphatidyl-L-serine ⇌ sn-glycero-3-phosphoethanolamine zwitterion + L-serine in the intracellular. L-1-phosphatidylethanolamine:L-serine phosphatidyltransferase (EC 2.7.8.29), encoded by HPL003_01110.
- H(+) + 3-sn-phosphatidyl-L-serine ⇌ CO(2) + sn-glycero-3-phosphoethanolamine zwitterion in the intracellular. Phsophatidyl-L-serine carboxy-lyase (EC 4.1.1.65), encoded by HPL003_01110.
- H(+) + NADH(2-) + glycerone phosphate ⇌ sn-glycerol 3-phosphate(2-) + NAD(+) in the intracellular. sn-Glycerol-3-phosphate:NAD+ 2-oxidoreductase (EC 1.1.1.261, 1.1.1.8, 1.1.1.94), encoded by HPL003_23495.
- H(+) + NADPH + glycerone phosphate ⇌ NADP(+) + sn-glycerol 3-phosphate(2-) in the intracellular. sn-Glycerol-3-phosphate:NADP+ 2-oxidoreductase (EC 1.1.1.261, 1.1.1.94), encoded by HPL003_23495.
- H(+) + sn-glycerol 3-phosphate(2-) + FAD ⇌ H(+) + FADH2 + glycerone phosphate in the intracellular. sn-Glycerol-3-phosphate:(acceptor) 2-oxidoreductase (EC 1.1.5.3, 1.1.99.5), encoded by HPL003_05610.
- H2O + L-alpha-glycerophosphocholine ⇌ H(+) + sn-glycerol 3-phosphate(2-) + choline in the intracellular. sn-Glycero-3-phosphocholine glycerophosphohydrolase (EC 3.1.4.2, 3.1.4.46), encoded by HPL003_09305 or HPL003_16885.
- H(+) + CMP + 3-(3-sn-phosphatidyl)-sn-glycerol 1-phosphate ⇌ a CDP-diacylglycerol + sn-glycerol 3-phosphate(2-) in the intracellular. CDP-diacylglycerol:sn-glycerol-3-phosphate 3-phosphatidyltransferase (EC 2.7.8.5), encoded by HPL003_18520.
- H(+) + CMP + a cardiolipin ⇌ a CDP-diacylglycerol + sn-glycerol 3-phosphate(2-) in the intracellular. CDP-diacylglycerol:phosphatidylglycerol 3-phosphatidyltransferase (EC 2.7.8.-, 2.7.8.5), encoded by HPL003_04910 or HPL003_14040.
- alditol + a cardiolipin ⇌ 2 sn-glycerol 3-phosphate(2-) in the intracellular. R07390 (EC 2.7.8.-), encoded by HPL003_04910 or HPL003_14040.
- H(+) + a 1,2-diacylglycerol-3-phosphate + ADP ⇌ ATP + 1,2-diacyl-sn-glycerol in the intracellular. ATP:1,2-diacylglycerol 3-phosphotransferase (EC 2.7.1.107), encoded by HPL003_25440.
- 1,2-diacyl-sn-glycerol + phosphate ⇌ a 1,2-diacylglycerol-3-phosphate + H2O in the intracellular. 1,2-diacyl-sn-glycerol 3-phosphate phosphohydrolase (EC 3.1.3.4, 3.1.3.81), encoded by HPL003_25440.
- H(+) + a 1,2-diacylglycerol-3-phosphate + CDP ⇌ 1,2-diacyl-sn-glycerol + CTP(3-) in the intracellular. CTP:1,2-diacyl-sn-glycerol 3-phosphotransferase (EC 2.7.1.174), encoded by HPL003_25440.

Genes: HPL003_04035, HPL003_10940, HPL003_23515, HPL003_17940, HPL003_23500, HPL003_25440, HPL003_09305, HPL003_16885, HPL003_23495, HPL003_05610, HPL003_06895, HPL003_18330, HPL003_01110, HPL003_18520, HPL003_04910, HPL003_14040

Subsystem: Glycerophospholipid metabolism